# Protein translocation > chloroplast > inner envelope TIC translocation system > redox regulon complex

Organism: Carica papaya
Source: MapMan bin assignment (PLAZA 5.0)

Protein translocation > chloroplast > inner envelope TIC translocation system > redox regulon complex > component Tic32 (3):
Cpa.g.sc107.80, Cpa.g.sc74.4, Cpa.g.sc74.2

Protein translocation > chloroplast > inner envelope TIC translocation system > redox regulon complex > component Tic55 (1):
- Cpa.g.sc148.47

Protein translocation > chloroplast > inner envelope TIC translocation system > redox regulon complex > component Tic62 (1):
Cpa.g.sc62.103

Identifier: 23.1.3.5
Parent bin: Protein translocation > chloroplast > inner envelope TIC translocation system
Child terms with annotated genes: Protein translocation > chloroplast > inner envelope TIC translocation system > redox regulon complex > component Tic32 (3); Protein translocation > chloroplast > inner envelope TIC translocation system > redox regulon complex > component Tic55 (1); Protein translocation > chloroplast > inner envelope TIC translocation system > redox regulon complex > component Tic62 (1)
